AMP biosynthesis via de novo pathway in Mucilaginibacter gotjawali

Class: Purine metabolism. Proteins placed by automatic annotation (unreviewed entries).

Sub-pathway: AMP from IMP
Step 1 of 2: adenylosuccinate synthase (EC 6.3.4.4). Genes: purA (MgSA37_01326, A0A120MYK7)
  IMP + L-aspartate + GTP = N(6)-(1,2-dicarboxyethyl)-AMP + GDP + phosphate + 2 H(+) [RHEA:15753]
Step 2 of 2: adenylosuccinate lyase (EC 4.3.2.2). Genes: purB (MgSA37_02722, A0A0X8X2H3)
  N(6)-(1,2-dicarboxyethyl)-AMP = fumarate + AMP [RHEA:16853]
  (2S)-2-[5-amino-1-(5-phospho-beta-D-ribosyl)imidazole-4-carboxamido]succinate = 5-amino-1-(5-phospho-beta-D-ribosyl)imidazole-4-carboxamide + fumarate [RHEA:23920]

Not placed at a step:
Other members. Genes: purA (FHS11_001979, A0A839SBK5), FHS11_002146 (A0A839SGR8)
